Chromatin organisation > nucleosome remodeling > ISWI chromatin remodeling complexes > ISWI-CDD complex
Zostera marina, MapMan bin assignment (PLAZA 5.0)

Identifier: 12.4.2.4
Parent bin: Chromatin organisation > nucleosome remodeling > ISWI chromatin remodeling complexes
Child terms with annotated genes: Chromatin organisation > nucleosome remodeling > ISWI chromatin remodeling complexes > ISWI-CDD complex > component DDR (2); Chromatin organisation > nucleosome remodeling > ISWI chromatin remodeling complexes > ISWI-CDD complex > component DDW (1)

Chromatin organisation > nucleosome remodeling > ISWI chromatin remodeling complexes > ISWI-CDD complex > component DDR (2):
Zosma01g27010, Zosma05g14450

Chromatin organisation > nucleosome remodeling > ISWI chromatin remodeling complexes > ISWI-CDD complex > component DDW (1):
- Zosma04g14550
